Protein glycosylation in Sphingomonas endophytica

Class: Protein modification. Proteins placed by automatic annotation (unreviewed entries).

Other members. Genes: NS334_06705 (A0A147I5L5)
